Organism: Chara braunii
Source: MapMan bin assignment (PLAZA 5.0)

Genes assigned to this bin (1):
- CBR_g16047

MapMan bin: Cytoskeleton organisation > actin and tubulin folding > Prefoldin co-chaperone complex > component PFD1
Identifier: 20.3.2.1
Parent bin: Cytoskeleton organisation > actin and tubulin folding > Prefoldin co-chaperone complex
